LPS core biosynthesis in Photorhabdus aegyptia

Class: Bacterial outer membrane biogenesis. Proteins placed by automatic annotation (unreviewed entries).

Member: ADP-glyceromanno-heptose 6-epimerase (EC 5.1.3.20). Genes: hldD (BA1DRAFT_02123, A0A022PGV5)
  ADP-D-glycero-beta-D-manno-heptose = ADP-L-glycero-beta-D-manno-heptose [RHEA:17577]
Member: D-glycero-beta-D-manno-heptose 1-phosphate adenylyltransferase (EC 2.7.7.70); D-glycero-beta-D-manno-heptose-7-phosphate kinase (EC 2.7.1.167). Genes: hldE (BA1DRAFT_01986, A0A022PIW3)
  D-glycero-beta-D-manno-heptose 1-phosphate + ATP + H(+) = ADP-D-glycero-beta-D-manno-heptose + diphosphate [RHEA:27465]
  D-glycero-beta-D-manno-heptose 7-phosphate + ATP = D-glycero-beta-D-manno-heptose 1,7-bisphosphate + ADP + H(+) [RHEA:27473]
Member: lipid IVA 3-deoxy-D-manno-octulosonic acid transferase (EC 2.4.99.12); (Kdo)-lipid IVA 3-deoxy-D-manno-octulosonic acid transferase (EC 2.4.99.13). Genes: BA1DRAFT_02114 (A0A022PK58)
  lipid IVA (E. coli) + CMP-3-deoxy-beta-D-manno-octulosonate = alpha-Kdo-(2->6)-lipid IVA (E. coli) + CMP + H(+) [RHEA:28066]
  alpha-Kdo-(2->6)-lipid IVA (E. coli) + CMP-3-deoxy-beta-D-manno-octulosonate = alpha-Kdo-(2->4)-alpha-Kdo-(2->6)-lipid IVA (E. coli) + CMP + H(+) [RHEA:28062]
